MapMan bin: Protein biosynthesis > ribosome biogenesis > large ribosomal subunit (LSU) > LSU processome > pre-60S ribosomal subunit nuclear assembly > ARPF2-ARRS1 assembly complex
Species: Hordeum vulgare
Database: MapMan bin assignment (PLAZA 5.0)
Identifier: 17.1.2.2.1.11
Parent bin: Protein biosynthesis > ribosome biogenesis > large ribosomal subunit (LSU) > LSU processome > pre-60S ribosomal subunit nuclear assembly
Child terms with annotated genes: Protein biosynthesis > ribosome biogenesis > large ribosomal subunit (LSU) > LSU processome > pre-60S ribosomal subunit nuclear assembly > ARPF2-ARRS1 assembly complex > component ARPF2 (1); Protein biosynthesis > ribosome biogenesis > large ribosomal subunit (LSU) > LSU processome > pre-60S ribosomal subunit nuclear assembly > ARPF2-ARRS1 assembly complex > component ARRS1 (2)

Protein biosynthesis > ribosome biogenesis > large ribosomal subunit (LSU) > LSU processome > pre-60S ribosomal subunit nuclear assembly > ARPF2-ARRS1 assembly complex > component ARPF2 (1):
Horvu_MOREX_5H01G354300

Protein biosynthesis > ribosome biogenesis > large ribosomal subunit (LSU) > LSU processome > pre-60S ribosomal subunit nuclear assembly > ARPF2-ARRS1 assembly complex > component ARRS1 (2):
- Horvu_MOREX_1H01G081600
- Horvu_MOREX_6H01G097000
